One subsystem of EMBL GEMs Mycoplasma imitans ATCC 51306, a genome-scale metabolic model of Mycoplasma imitans ATCC 51306: 6 reactions.
The model file names no subsystems; reactions are grouped by the subsystem or pathway that their identifiers have in BiGG, VMH, KEGG or MetaCyc, so a group may be only a fragment of its pathway.

- Fe3+ [extracellular space] ⇌ Fe3+ [periplasm]. Iron (III) transport via diffusion (extracellular to periplasm), no gene assigned.
- Sn-Glycero-3-phosphoethanolamine [extracellular space] ⇌ Sn-Glycero-3-phosphoethanolamine [periplasm]. Glycero-3-phosphoethanolamine transport via diffusion (extracellular to periplasm), no gene assigned.
- H2O [extracellular space] ⇌ H2O [periplasm]. H2O transport via diffusion (extracellular to periplasm), spontaneous (no gene).
- Ammonium [extracellular space] ⇌ Ammonium [periplasm]. Ammonia transport via diffusion (extracellular to periplasm), spontaneous (no gene).
- Phosphate [extracellular space] ⇌ Phosphate [periplasm]. Phosphate transport via diffusion (extracellular to periplasm), no gene assigned.
- Putrescine [extracellular space] ⇌ Putrescine [periplasm]. Putrescine transport via diffusion (extracellular to periplasm), no gene assigned.

Subsystem: Transport, Outer Membrane Porin